One subsystem of EMBL GEMs Chitinilyticum litopenaei DSM 21440, a genome-scale metabolic model of Chitinilyticum litopenaei DSM 21440: 25 reactions and 13 genes.
The model file names no subsystems; reactions are grouped by the subsystem or pathway that their identifiers have in BiGG, VMH, KEGG or MetaCyc, so a group may be only a fragment of its pathway.

- 3-Oxoadipate [extracellular space] <=> 3-Oxoadipate [periplasm]. 3OXOADPt LPAREN ex RPAREN, no gene assigned.
- Arsenate [extracellular space] <=> Arsenate [periplasm]. Arsenate transporter (extracellular to periplasm), encoded by WP_028453950.1 or WP_028454276.1.
- Choline sulfate [extracellular space] <=> Choline sulfate [periplasm]. CHOLS LPAREN ex RPAREN, encoded by WP_028455388.1.
- Chromate [extracellular space] <=> Chromate [periplasm]. Cromate transport via diffusion (extracellular to periplasm), encoded by WP_028453950.1 or WP_028454276.1.
- Deoxyadenosine [extracellular space] <=> Deoxyadenosine [periplasm]. Deoxyadenosine transport via diffusion (extracellular to periplasm), no gene assigned.
- Deoxycytidine [extracellular space] <=> Deoxycytidine [periplasm]. Deoxycytidine transport via diffusion (extracellular to periplasm), no gene assigned.
- Dodecanoate (n-C12:0) [extracellular space] => Dodecanoate (n-C12:0) [periplasm]. Fatty acid (dodecanoate) transport via facilitated irreversible diffusion (extracellular to periplasm), encoded by WP_043647626.1.
- Fe-enterobactin [extracellular space] + H+ [periplasm] => H+ [cytosol] + Fe-enterobactin [periplasm]. Fe-enterobactin transport via ton system (extracellular), encoded by WP_028453954.1 and WP_028455044.1 and WP_028456676.1 and WP_081687065.1.
- Guanine [extracellular space] <=> Guanine [periplasm]. Guanine transport via diffusion (extracellular to periplasm), encoded by WP_028453950.1 or WP_028454276.1.
- Hexadecanoate (n-C16:0) [extracellular space] => Hexadecanoate (n-C16:0) [periplasm]. Hexadecanoate transport via facilitated irreversible diffusion (extracellular to periplasm), encoded by WP_043647626.1.
- Hexadecenoate (n-C16:1) [extracellular space] => Hexadecenoate (n-C16:1) [periplasm]. Hexadecenoate transport via facilitated irreversible diffusion (extracellular to periplasm), encoded by WP_043647626.1.
- 4-Hydroxyphenylacetate [extracellular space] <=> 4-Hydroxyphenylacetate [periplasm]. 4-hydroxyphenylacetate transport via diffusion (extracellular to periplasm), encoded by WP_028454344.1.
- Inosine [extracellular space] <=> Inosine [periplasm]. Inosine transport via diffusion (extracellular to periplasm), no gene assigned.
- KDO(2)-lipid IV(A) [periplasm] => KDO(2)-lipid IV(A) [extracellular space]. KDO(2)-lipid IV A transport via vector (periplasm to extracellular), no gene assigned.
- Octadecanoate (n-C18:0) [extracellular space] => Octadecanoate (n-C18:0) [periplasm]. Octadecanoate transport via facilitated irreversible diffusion (extracellular to periplasm), encoded by WP_043647626.1.
- Octadecenoate (n-C18:1) [extracellular space] => Octadecenoate (n-C18:1) [periplasm]. Octadecenoate (n-C18:1) transport via facilitated irreversible diffusion (extracellular to periplasm), encoded by WP_043647626.1.
- Oxalate [extracellular space] <=> Oxalate [periplasm]. Oxalate:Formate antiporter (extracellular to periplasm), encoded by WP_028453950.1 or WP_028454276.1.
- Toluene [extracellular space] <=> Toluene [periplasm]. Toluene  outer membrane porin transport, encoded by WP_028453950.1 or WP_028454276.1.
- Tetradecanoate (n-C14:0) [extracellular space] => Tetradecanoate (n-C14:0) [periplasm]. Tetradecanoate transport via facilitated irreversible diffusion (extracellular to periplasm), encoded by WP_043647626.1.
- Tetradecenoate (n-C14:1) [extracellular space] => Tetradecenoate (n-C14:1) [periplasm]. Tetradecenoate transport via facilitated irreversible diffusion (extracellular to periplasm), encoded by WP_043647626.1.
- Uridine [extracellular space] <=> Uridine [periplasm]. Uridine transport via diffusion (extracellular to periplasm), no gene assigned.
- Novobiocin [extracellular space] <=> Novobiocin [periplasm]. Novobiocin transport via diffusion (extracellular to periplasm), spontaneous (no gene).
- H+ [periplasm] + Novobiocin [periplasm] => H+ [cytosol] + Novobiocin [extracellular space]. Novobiocin transport via TolC system, encoded by (WP_028454971.1 and WP_028455908.1 and WP_051304671.1) or (WP_028455908.1 and WP_028455909.1 and WP_051304671.1).
- Rifampin [extracellular space] <=> Rifampin [periplasm]. Rifampin transport via diffusion (extracellular to periplasm), spontaneous (no gene).
- H+ [periplasm] + Rifampin [periplasm] => H+ [cytosol] + Rifampin [extracellular space]. Rifampin transport via TolC system, encoded by (WP_028454971.1 and WP_028455908.1 and WP_051304671.1) or (WP_028455908.1 and WP_028455909.1 and WP_051304671.1).

Genes: WP_028453950.1, WP_028454276.1, WP_028455388.1, WP_043647626.1, WP_028453954.1, WP_028455044.1, WP_028456676.1, WP_081687065.1, WP_028454344.1, WP_028454971.1, WP_028455908.1, WP_051304671.1, WP_028455909.1

Subsystem: Transport, Outer Membrane